MapMan bin: Chromatin organisation > DNA methylation
Species: Tripterygium wilfordii
Database: MapMan bin assignment (PLAZA 5.0)
Identifier: 12.5
Parent bin: Chromatin organisation
Child terms with annotated genes: Chromatin organisation > DNA methylation > RNA-directed DNA methylation (RdDM) pathway (57); Chromatin organisation > DNA methylation > RNA-independent DNA methylation (15); Chromatin organisation > DNA methylation > ROS1-mediated DNA demethylation (14); Chromatin organisation > DNA methylation > cytosine methylation reader activities (15)

Chromatin organisation > DNA methylation > RNA-directed DNA methylation (RdDM) pathway (57):
TWI09G1412, TWI12G0224, TWI12G1407, TWI14G0070, TWI14G0383, TWI14G0729, TWI14G1130, TWI15G0279, TWI15G0287, TWI15G0385, TWI15G1090, TWI18G0140, TWI18G0596, TWI18G1193, TWI23G0315, TWI23G0785, TWI31G0029, TWI31G0101, TWI34G0975, TWI36G0006, TWI36G0885, TWI36G1733, TWI38G0128, TWI38G0717, TWI39G0780,
TWI39G0850, TWI39G0857, TWI39G0917, TWI53G0704, TWI53G1224, TWI53G1349, TWI53G1717, TWI56G1380, TWI63G0586, TWI63G0587, TWI63G0704, TWI63G1283, TWI63G1559, TWI63G1642, TWI73G0478, TWI73G0969, TWI73G1052, TWI73G1060, TWI73G1209, TWI73G1215, TWI74G1047, TWI74G1488, TWI75G0750, TWI75G0983, TWI75G1073,
TWI75G1439, TWI75G1867, TWI77G0003, TWI79G0571, TWI79G0585, TWI79G0941, TWI79G1094

Chromatin organisation > DNA methylation > RNA-independent DNA methylation (15):
TWI15G0144, TWI15G0599, TWI18G1250, TWI34G0308, TWI36G0094, TWI38G0084, TWI38G0658, TWI38G2035, TWI39G0611, TWI60G0596, TWI63G0291, TWI63G0302, TWI73G0548, TWI75G0652, TWI81G0569

Chromatin organisation > DNA methylation > ROS1-mediated DNA demethylation (14):
TWI12G0029, TWI38G0218, TWI38G0366, TWI38G1634, TWI38G2315, TWI39G0418, TWI53G2113, TWI60G1253, TWI63G1581, TWI63G1698, TWI75G0699, TWI75G0988, TWI77G0704, TWI79G1587

Chromatin organisation > DNA methylation > cytosine methylation reader activities (15):
TWI09G1536, TWI12G1245, TWI15G0757, TWI18G1397, TWI23G1124, TWI31G0561, TWI31G1174, TWI32G0050, TWI32G1344, TWI34G0240, TWI34G1874, TWI59G0702, TWI75G0465, TWI79G0620, TWI79G1380
